# Degradation of flavonoids - Phytohabitans flavus
KEGG pathway pfla00946
Organism: Phytohabitans flavus (Prokaryotes > Bacteria > Actinomycetota > Phytohabitans)
The steps and any description are KEGG's general ones. This genome's genes are matched to them by orthology.
Class: Metabolism > Biosynthesis of other secondary metabolites

## Reactions
* Daidzin => Daidzein. Daidzin + H2O <=> Daidzein + beta-D-Glucose (R13051, EC 3.2.1.21). Catalysed by beta-glucosidase: Pflav_057690, Pflav_004020, Pflav_013530, Pflav_019630, Pflav_039020, Pflav_039360; beta-glucosidase: Pflav_048140, Pflav_054510, Pflav_034830, Pflav_040090, Pflav_065890, Pflav_089680.
* Genistin => Genistein. Genistin + H2O <=> Genistein + beta-D-Glucose (R13052, EC 3.2.1.21). Catalysed by beta-glucosidase: Pflav_057690, Pflav_004020, Pflav_013530, Pflav_019630, Pflav_039020, Pflav_039360; beta-glucosidase: Pflav_048140, Pflav_054510, Pflav_034830, Pflav_040090, Pflav_065890, Pflav_089680.
* Isoquercitrin => Quercetin. Isoquercitrin + H2O <=> Quercetin + beta-D-Glucose (R13065, EC 3.2.1.21). Catalysed by beta-glucosidase: Pflav_057690, Pflav_004020, Pflav_013530, Pflav_019630, Pflav_039020, Pflav_039360; beta-glucosidase: Pflav_048140, Pflav_054510, Pflav_034830, Pflav_040090, Pflav_065890, Pflav_089680.
* Naringenin 7-O-beta-D-glucoside => Naringenin. Naringenin 7-O-beta-D-glucoside + H2O <=> Naringenin + beta-D-Glucose (R13081, EC 3.2.1.21). Catalysed by beta-glucosidase: Pflav_057690, Pflav_004020, Pflav_013530, Pflav_019630, Pflav_039020, Pflav_039360; beta-glucosidase: Pflav_048140, Pflav_054510, Pflav_034830, Pflav_040090, Pflav_065890, Pflav_089680.
